Organism: Chitinophaga fulva. Proteins placed by automatic annotation (unreviewed entries).

Sub-pathway: L-glutamate from L-proline
Step 1 of 2: proline dehydrogenase (EC 1.5.5.2). Genes: HHL17_21015 (A0A848GMR1)
  L-proline + a quinone = (S)-1-pyrroline-5-carboxylate + a quinol + H(+) [RHEA:23784]
Step 2 of 2: L-glutamate gamma-semialdehyde dehydrogenase (EC 1.2.1.88). Genes: pruA (HHL17_18855, A0A848GMV4)
  L-glutamate 5-semialdehyde + NAD(+) + H2O = L-glutamate + NADH + 2 H(+) [RHEA:30235]

Pathway: L-proline degradation into L-glutamate (amino-acid degradation) in Chitinophaga fulva.
